Pathway: Cornified envelope formation - Luidia clathrata (European starfish)
KEGG pathway arun04382
Organism: Luidia clathrata (European starfish) (Eukaryotes > Animals > other Deuterostomes > Echinoderms)
Projected from a reference pathway through KEGG orthologs, so not all of it need apply to this organism.
Class: Organismal Systems > Development and regeneration

Genes
  117304869: laminin subunit alpha-like [K06240]
  117296111: collagen alpha-1(I) chain-like [K06237]
  117298301: collagen alpha-5(IV) chain-like [K06237]
  117298307: collagen alpha-1(IV) chain-like [K06237]
  117302239: kazrin-like isoform X1 [K28344]
  117291187: protein-glutamine gamma-glutamyltransferase K-like [K05619; EC 2.3.2.13]
  117293419: protein-glutamine gamma-glutamyltransferase K-like [K05619; EC 2.3.2.13]
  117293574: protein-glutamine gamma-glutamyltransferase K-like [K05619; EC 2.3.2.13]
  117291680: elongation of very long chain fatty acids protein 4-like isoform X1 [K10249; EC 2.3.1.199]
  117291858: elongation of very long chain fatty acids protein 4-like isoform X1 [K10249; EC 2.3.1.199]
  117305198: elongation of very long chain fatty acids protein 4-like [K10249; EC 2.3.1.199]
  117305467: elongation of very long chain fatty acids protein 4-like [K10249; EC 2.3.1.199]
  117291864: cytochrome P450 4F22-like [K17731; EC 1.14.14.177]
  117303342: long-chain fatty acid transport protein 4-like [K08745; EC 6.2.1.-]
  117303524: long-chain fatty acid transport protein 4-like [K08745; EC 6.2.1.-]
  117297993: serine palmitoyltransferase 1-like [K00654; EC 2.3.1.50]
  117300114: serine palmitoyltransferase 2-like [K00654; EC 2.3.1.50]
  117307195: serine palmitoyltransferase 2-like [K00654; EC 2.3.1.50]
  117306495: 3-ketodihydrosphingosine reductase-like [K04708; EC 1.1.1.102]
  117306496: 3-ketodihydrosphingosine reductase-like [K04708; EC 1.1.1.102]
  117297818: ceramide glucosyltransferase-B-like [K00720; EC 2.4.1.80]
  117295703: transmembrane protein 79-like [K28333]
  117305106: transmembrane protein 79-like [K28333]
  117307120: uncharacterized protein LOC117307120 [K28333]
  117293925: bifunctional epoxide hydrolase 2-like isoform X1 [K08726; EC 3.3.2.10, 3.1.3.76]
  117289284: lysosomal acid glucosylceramidase-like isoform X1 [K01201; EC 3.2.1.45]
  117295861: lysosomal acid glucosylceramidase-like [K01201; EC 3.2.1.45]
  117295891: non-lysosomal glucosylceramidase-like [K17108; EC 3.2.1.45]
  117303687: serine/threonine-protein phosphatase 2A catalytic subunit beta isoform [K04382; EC 3.1.3.16]
  117301359: serine/threonine-protein phosphatase 2A 65 kDa regulatory subunit A alpha isoform-like isoform X1 [K03456]
  117294643: serine/threonine-protein phosphatase 2A 55 kDa regulatory subunit B delta isoform-like isoform X1 [K04354]
  117298588: serine/threonine-protein phosphatase 2A regulatory subunit B'' subunit gamma-like [K11583]
  117298755: serine/threonine-protein phosphatase 2A regulatory subunit B'' subunit beta-like [K11583]
  117294246: serine/threonine-protein phosphatase 2A 56 kDa regulatory subunit gamma isoform-like isoform X1 [K11584]
  117298970: serine/threonine-protein phosphatase 2A 56 kDa regulatory subunit epsilon isoform-like isoform X1 [K11584]
  117295377: furin-1-like isoform X1 [K01349; EC 3.4.21.75]
  117296316: PC3-like endoprotease variant B isoform X1 [K01349; EC 3.4.21.75]
  117290046: serine protease hepsin-like [K08670; EC 3.4.21.109]
  117290198: transmembrane protease serine 3-like [K08670; EC 3.4.21.109]
  117290641: suppressor of tumorigenicity 14 protein homolog [K08670; EC 3.4.21.109]
  117305602: serine protease hepsin-like [K08670; EC 3.4.21.109]
  117295600: uncharacterized protein LOC117295600 [K24552; EC 3.4.23.-]
  117291014: bleomycin hydrolase-like [K01372; EC 3.4.22.40]
  117306656: histidine ammonia-lyase-like [K01745; EC 4.3.1.3]
